Organism: Gossypium hirsutum
Source: MapMan bin assignment (PLAZA 5.0)

Linker histone (9):
Gohir.A08G061200, Gohir.A11G127900, Gohir.A11G176800, Gohir.A13G169300, Gohir.D08G070500, Gohir.D11G117000, Gohir.D11G133800, Gohir.D11G184700, Gohir.D13G174801

MapMan bin: Chromatin organisation > chromatin structure > DNA bridging
Identifier: 12.1.2
Parent bin: Chromatin organisation > chromatin structure
Child terms with annotated genes: Chromatin organisation > chromatin structure > DNA bridging > linker histone (H1) (9)
